# Protein biosynthesis > ribosome biogenesis > large ribosomal subunit (LSU) > LSU proteome > component eL27

Organism: Physcomitrium patens
Source: MapMan bin assignment (MapMan store resource 542)

Genes assigned to this bin (4):
- pp3c24_20290v3.1
- pp3c15_4610v3.1
- pp3c8_24410v3.1
- pp3c23_21640v3.1

Identifier: 17.1.2.1.28
Parent bin: Protein biosynthesis > ribosome biogenesis > large ribosomal subunit (LSU) > LSU proteome
